Organism: Candidatus Atelocyanobacterium thalassa isolate ALOHA. Proteins placed by automatic annotation (unreviewed entries).

Sub-pathway: S-adenosylmethioninamine from S-adenosyl-L-methionine
Step 1 of 1: adenosylmethionine decarboxylase (EC 4.1.1.50). Genes: speH (UCYN_05660, D3EP93)
  S-adenosyl-L-methionine + H(+) = S-adenosyl 3-(methylsulfanyl)propylamine + CO2 [RHEA:15981]

Pathway: S-adenosylmethioninamine biosynthesis (amine and polyamine biosynthesis) in Candidatus Atelocyanobacterium thalassa isolate ALOHA.
